Phenylalanine, tyrosine and tryptophan biosynthesis - Deinococcus actinosclerus
KEGG pathway dab00400
Organism: Deinococcus actinosclerus (Prokaryotes > Bacteria > Deinococcota > Deinococcus)
The steps and any description are KEGG's general ones. This genome's genes are matched to them by orthology.
Class: Metabolism > Amino acid metabolism

Shikimate pathway, phosphoenolpyruvate + erythrose-4P => chorismate (module M00022, complete in this genome):
(1) Phosphoenolpyruvate + D-Erythrose 4-phosphate => 2-Dehydro-3-deoxy-D-arabino-heptonate 7-phosphate. Phosphoenolpyruvate + D-Erythrose 4-phosphate + H2O <=> 2-Dehydro-3-deoxy-D-arabino-heptonate 7-phosphate + Orthophosphate (R01826, EC 2.5.1.54). Catalysed by 3-deoxy-7-phosphoheptulonate synthase: AUC44_10255; 3-deoxy-7-phosphoheptulonate synthase / chorismate mutase: AUC44_04185.
(2) 2-Dehydro-3-deoxy-D-arabino-heptonate 7-phosphate => 3-Dehydroquinate. 2-Dehydro-3-deoxy-D-arabino-heptonate 7-phosphate <=> 3-Dehydroquinate + Orthophosphate (R03083, EC 4.2.3.4). Catalysed by 3-dehydroquinate synthase: aroB (AUC44_11655).
(3) 3-Dehydroquinate <=> 3-Dehydroshikimate. 3-Dehydroquinate <=> 3-Dehydroshikimate + H2O (R03084, EC 4.2.1.10). Catalysed by 3-dehydroquinate dehydratase II: AUC44_11660.
(4) 3-Dehydroshikimate <=> Shikimate. Shikimate + NADP+ <=> 3-Dehydroshikimate + NADPH + H+ (R02413, EC 1.1.1.25). Catalysed by shikimate dehydrogenase: AUC44_11450.
(5) Shikimate => Shikimate 3-phosphate. ATP + Shikimate <=> ADP + Shikimate 3-phosphate (R02412, EC 2.7.1.71). Catalysed by shikimate kinase: AUC44_11650.
(6) Shikimate 3-phosphate <=> 5-O-(1-Carboxyvinyl)-3-phosphoshikimate. Phosphoenolpyruvate + Shikimate 3-phosphate <=> Orthophosphate + 5-O-(1-Carboxyvinyl)-3-phosphoshikimate (R03460, EC 2.5.1.19). Catalysed by 3-phosphoshikimate 1-carboxyvinyltransferase: AUC44_03710.
(7) 5-O-(1-Carboxyvinyl)-3-phosphoshikimate => Chorismate. 5-O-(1-Carboxyvinyl)-3-phosphoshikimate <=> Chorismate + Orthophosphate (R01714, EC 4.2.3.5). Catalysed by chorismate synthase: AUC44_11645.

Tryptophan biosynthesis, chorismate => tryptophan (module M00023, complete in this genome):
(1) Chorismate => Anthranilate. Chorismate + Ammonia <=> Anthranilate + Pyruvate + H2O (R00985, EC 4.1.3.27). Catalysed by anthranilate synthase component I: AUC44_11690; anthranilate synthase component II: AUC44_11685. Alternatively: Chorismate + L-Glutamine <=> Anthranilate + Pyruvate + L-Glutamate (R00986, EC 4.1.3.27). Catalysed by anthranilate synthase component I: AUC44_11690; anthranilate synthase component II: AUC44_11685.
(2) Anthranilate <=> N-(5-Phospho-D-ribosyl)anthranilate. N-(5-Phospho-D-ribosyl)anthranilate + Diphosphate <=> Anthranilate + 5-Phospho-alpha-D-ribose 1-diphosphate (R01073, EC 2.4.2.18). Catalysed by anthranilate phosphoribosyltransferase: AUC44_11680.
(3) N-(5-Phospho-D-ribosyl)anthranilate <=> 1-(2-Carboxyphenylamino)-1-deoxy-D-ribulose 5-phosphate (R03509, EC 5.3.1.24). Catalysed by phosphoribosylanthranilate isomerase: AUC44_15765.
(4) 1-(2-Carboxyphenylamino)-1-deoxy-D-ribulose 5-phosphate <=> Indoleglycerol phosphate. 1-(2-Carboxyphenylamino)-1-deoxy-D-ribulose 5-phosphate <=> Indoleglycerol phosphate + CO2 + H2O (R03508, EC 4.1.1.48). Catalysed by indole-3-glycerol phosphate synthase: AUC44_06665.
(5) Indoleglycerol phosphate <=> L-Tryptophan. L-Serine + Indoleglycerol phosphate <=> L-Tryptophan + D-Glyceraldehyde 3-phosphate + H2O (R02722, EC 4.2.1.20). Catalysed by tryptophan synthase alpha chain: AUC44_07970; tryptophan synthase beta chain: AUC44_07975.

Further reactions:
* Chorismate <=> Prephenate (R01715, EC 5.4.99.5). Catalysed by 3-deoxy-7-phosphoheptulonate synthase / chorismate mutase: AUC44_04185.
* Prephenate => Phenylpyruvate. Prephenate <=> Phenylpyruvate + H2O + CO2 (R01373, EC 4.2.1.51). Catalysed by prephenate dehydratase: AUC44_08030.
* Phenylpyruvate <=> L-Phenylalanine. L-Phenylalanine + 2-Oxoglutarate <=> Phenylpyruvate + L-Glutamate (R00694, EC 2.6.1.1, 2.6.1.9). Catalysed by aspartate aminotransferase: AUC44_09660; aspartate aminotransferase: AUC44_03910; histidinol-phosphate aminotransferase: AUC44_03505.
* Prephenate <=> 3-(4-Hydroxyphenyl)pyruvate. Prephenate + NAD+ <=> 3-(4-Hydroxyphenyl)pyruvate + CO2 + NADH + H+ (R01728, EC 1.3.1.12). Catalysed by prephenate dehydrogenase: AUC44_08070.
* 3-(4-Hydroxyphenyl)pyruvate <=> L-Tyrosine. L-Tyrosine + 2-Oxoglutarate <=> 3-(4-Hydroxyphenyl)pyruvate + L-Glutamate (R00734, EC 2.6.1.1, 2.6.1.9). Catalysed by aspartate aminotransferase: AUC44_09660; aspartate aminotransferase: AUC44_03910; histidinol-phosphate aminotransferase: AUC44_03505.
* L-Arogenate => L-Phenylalanine. L-Arogenate <=> L-Phenylalanine + H2O + CO2 (R00691, EC 4.2.1.51). Catalysed by prephenate dehydratase: AUC44_08030.
* Indoleglycerol phosphate <=> Indole. Indoleglycerol phosphate <=> Indole + D-Glyceraldehyde 3-phosphate (R02340, EC 4.2.1.20). Catalysed by tryptophan synthase alpha chain: AUC44_07970; tryptophan synthase beta chain: AUC44_07975.
* Indole => L-Tryptophan. L-Serine + Indole <=> L-Tryptophan + H2O (R00674, EC 4.2.1.20). Catalysed by tryptophan synthase alpha chain: AUC44_07970; tryptophan synthase beta chain: AUC44_07975.

Modules complete in this genome:
* Shikimate pathway, phosphoenolpyruvate + erythrose-4P => chorismate (M00022)
* Tryptophan biosynthesis, chorismate => tryptophan (M00023)
